Cellular response to chemical stress

Organism: Caenorhabditis elegans
Source: Reactome R-CEL-9711123; GO: cellular response to chemical stress (GO:0062197)

Inferred computationally, by protein orthology, from the curated human pathway; names of forms and residue numbers follow that pathway's proteins.

References, PMID: 30644759, 20840865, 22515967, 16601269, 32189037, 30327380, 28230817, 24179613

Part of: Cellular responses to stress
Contains the pathways:
- Detoxification of Reactive Oxygen Species
- KEAP1-NFE2L2 pathway

Members (sub-pathways included) (70): C44H4.6, F52C6.3, Y47G6A.14, aak-2, akt-1, akt-2, cbp-1, cdc-48.2, ctl-3, cul-1, cul-3, cyc-2.1, cyc-2.2, gpx-3, gpx-5, gsk-3, gskl-1, gsr-1, gst-1, lgg-2, ndx-4, npl-4.2, pas-1, pas-2, pas-3, pas-4, pas-5, pas-6, pbs-1, pbs-2, pbs-3, pbs-4, pbs-5, pbs-7, pkc-3, prdx-2, prdx-3, prdx-6, rbx-1, rpn-1, rpn-11, rpn-12, rpn-13, rpn-2, rpn-3, rpn-5, rpn-6.1, rpn-7, rpn-8, rpn-9, rpt-1, rpt-2, rpt-3, rpt-4, rpt-5, rpt-6, sesn-1, skn-1, sknr-1, skr-1, sod-1, sod-2, sqst-2, trx-1, trx-2, trxr-1, trxr-2, ubq-1, ubq-2, ufd-1